Organism: Chlamydomonas reinhardtii
Source: MapMan bin assignment (MapMan 3, JGI v5.5)

Galactose;protein (1):
CHLRE_02g078858v5

MapMan bin: signalling > misc;minor CHO metabolism
Parent bin: signalling
Child terms with annotated genes: signalling > misc;minor CHO metabolism > galactose;protein (1)
